Aminobenzoate degradation - Magnetococcus marinus
KEGG pathway mgm00627
Organism: Magnetococcus marinus (Prokaryotes > Bacteria > other Pseudomonadota > Magnetococcus)
Projected from a reference pathway through KEGG orthologs, so not all of it need apply to this organism.
Class: Metabolism > Xenobiotics biodegradation and metabolism

## Reactions
Phenol => 4-Hydroxybenzoate. 4-Hydroxybenzoate <=> Phenol + CO2 (R01238, EC 4.1.1.61). Catalysed by flavin prenyltransferase: Mmc1_0825.
